Organism: Actinokineospora iranica. Proteins placed by automatic annotation (unreviewed entries).

Member: dTDP-4-dehydrorhamnose 3,5-epimerase (EC 5.1.3.13). Genes: SAMN05216174_108279 (A0A1G6T189)
  dTDP-4-dehydro-6-deoxy-alpha-D-glucose = dTDP-4-dehydro-beta-L-rhamnose [RHEA:16969]

Pathway: dTDP-L-rhamnose biosynthesis (carbohydrate biosynthesis) in Actinokineospora iranica.
